One subsystem of KBase model GCF_001017435.1, a genome-scale metabolic model of Caldimonas brevitalea: 12 reactions and 14 genes.
The model file names no subsystems; reactions are grouped by the subsystem or pathway that their identifiers have in BiGG, VMH, KEGG or MetaCyc, so a group may be only a fragment of its pathway.

reaction | equation | compartment | EC | gene rule | PMID
CDPglucose 4,6-hydro-lyase | CDP-glucose => H2O + CDP-4-dehydro-6-deoxy-D-glucose | cytosol | 4.2.1.45 | AAW51_RS21445 | -
N-Acetyl-D-glucosamine-6-phosphate amidohydrolase | H2O + N-Acetyl-D-glucosamine 6-phosphate <=> Acetate + D-Glucosamine phosphate | cytosol | 3.5.1.25 | AAW51_RS24595 | -
D-glucosamine-6-phosphate aminohydrolase (ketol isomerizing) | H2O + D-Glucosamine phosphate => NH3 + D-fructose-6-phosphate | cytosol | 3.5.99.6 | AAW51_RS24590 | -
D-Glucosamine 1-phosphate 1,6-phosphomutase | D-Glucosamine1-phosphate <=> D-Glucosamine phosphate | cytosol | 5.4.2.10 | AAW51_RS11100 | -
phosphoenolpyruvate:N-acetyl-D-mannosamine C-(1-carboxyvinyl)transferase (phosphate-hydrolysing, 2-carboxy-2-oxoethyl-forming) | H2O + Phosphoenolpyruvate + N-Acetyl-D-mannosamine => Phosphate + Neu5Ac | cytosol | 2.5.1.56, 4.1.3.19 | AAW51_RS00690 | -
CTP:N-acetylneuraminate cytidylyltransferase | CTP + Neu5Ac => PPi + H+ + CMP-N-acetylneuraminate | cytosol | 2.7.7.43 | AAW51_RS00685 and AAW51_RS00680 | -
UDP-N-acetylmuramate:NADP+ oxidoreductase | NADP + UDP-MurNAc <=> NADPH + H+ + UDP-N-acetylglucosamine enolpyruvate | cytosol | 1.1.1.158, 1.3.1.98 | AAW51_RS18945 | -
Phosphoenolpyruvate:UDP-N-acetyl-D-glucosamine 1-carboxyvinyl-transferase | UDP-N-acetylglucosamine + Phosphoenolpyruvate <=> Phosphate + UDP-N-acetylglucosamine enolpyruvate | cytosol | 2.5.1.7 | AAW51_RS23200 | -
chitobiose N-acetylglucosaminohydrolase | H2O + Chitobiose => 2 N-Acetyl-D-glucosamine | cytosol | 3.2.1.52 | AAW51_RS24570 | -
Acetyl-CoA:D-glucosamine-1-phosphate N-acetyltransferase | Acetyl-CoA + D-Glucosamine1-phosphate => CoA + H+ + N-Acetyl-D-glucosamine1-phosphate | cytosol | 2.3.1.157 | AAW51_RS02805 | -
UTP:N-acetyl-alpha-D-glucosamine-1-phosphate uridylyltransferase | UTP + N-Acetyl-D-glucosamine1-phosphate <=> PPi + UDP-N-acetylglucosamine | cytosol | 2.7.7.23 | AAW51_RS02805 | -
UDP-N-acetyl-D-glucosamine 4-epimerase | UDP-N-acetylglucosamine <=> UDP-N-acetyl-D-galactosamine | cytosol | 5.1.3.2, 5.1.3.7 | AAW51_RS06190 and AAW51_RS15870 and AAW51_RS21895 | -

Subsystem: Amino sugar and nucleotide sugar metabolism